L-tryptophan biosynthesis in Saccharothrix espanaensis DSM 44229

Class: Amino-acid biosynthesis. Proteins placed by automatic annotation (unreviewed entries).

Sub-pathway: L-tryptophan from chorismate
Step 1 of 5: anthranilate synthase (EC 4.1.3.27). Genes: trpE (BN6_68440, K0K6Z7)
  chorismate + L-glutamine = anthranilate + pyruvate + L-glutamate + H(+) [RHEA:21732]
Step 2 of 5: anthranilate phosphoribosyltransferase (EC 2.4.2.18). Genes: trpB1 (BN6_16220, K0JPM2)
  N-(5-phospho-beta-D-ribosyl)anthranilate + diphosphate = 5-phospho-alpha-D-ribose 1-diphosphate + anthranilate [RHEA:11768]
Step 3 of 5: phosphoribosylanthranilate isomerase (EC 5.3.1.24). Genes: trpF (BN6_40380, K0K359)
  N-(5-phospho-beta-D-ribosyl)anthranilate = 1-(2-carboxyphenylamino)-1-deoxy-D-ribulose 5-phosphate [RHEA:21540]
Step 4 of 5: indole-3-glycerol-phosphate synthase (EC 4.1.1.48). Genes: trpC (BN6_68420, K0KB93)
  1-(2-carboxyphenylamino)-1-deoxy-D-ribulose 5-phosphate + H(+) = (1S,2R)-1-C-(indol-3-yl)glycerol 3-phosphate + CO2 + H2O [RHEA:23476]
Step 5 of 5: tryptophan synthase (EC 4.2.1.20). Genes: trpB2 (BN6_24050, K0JYD7), trpA (BN6_68400, K0K972), trpB3 (BN6_68410, K0KBT9)
  (1S,2R)-1-C-(indol-3-yl)glycerol 3-phosphate + L-serine = D-glyceraldehyde 3-phosphate + L-tryptophan + H2O [RHEA:10532]
